Organism: Paenibacillus albiflavus. Proteins placed by automatic annotation (unreviewed entries).

Member: dTDP-4-dehydrorhamnose 3,5-epimerase (EC 5.1.3.13). Genes: rfbC (E0485_13410, A0A4R4EEW2)
  dTDP-4-dehydro-6-deoxy-alpha-D-glucose = dTDP-4-dehydro-beta-L-rhamnose [RHEA:16969]
Other members. Genes: rfbD (E0485_12785, A0A4R4EF83)

Pathway: dTDP-L-rhamnose biosynthesis (carbohydrate biosynthesis) in Paenibacillus albiflavus.
